EMBL GEMs Sanguibacter gelidistatuariae ISLP 3: Reactions with no subsystem
Organism: Sanguibacter gelidistatuariae ISLP 3
17 reactions and 10 genes.

reaction | equation | compartment | EC | gene rule | PMID
Arsenate reductase (thioredoxin) | Arsenate + Reduced thioredoxin → Arsenite + H2O + Oxidized thioredoxin | cytosol | 1.20.4.4 | WP_093184284.1 | -
4 carboxymuconolactone decarboxylase | 4-Carboxymuconolactone → CO2 + H+ + 5-Oxo-4,5-dihydrofuran-2-acetate | cytosol | 4.1.1.44 | - | -
CYSS2 | O-Acetyl-L-serine + Thiosulfate → Acetate + S-Sulfo-L-cysteine | cytosol | 2.5.1.47 | WP_093182475.1 | -
SCYSSL | 2 Reduced glutathione + S-Sulfo-L-cysteine ⇌ L-Cysteine + Oxidized glutathione + H+ + Sulfite | cytosol | - | - | -
Biomass reaction | 0.000215957 10-Formyltetrahydrofolate + 0.497466 L-Alanine + 0.000215957 S-Adenosyl-L-methionine + 0.286451 L-Arginine + 0.233442 L-Asparagine + 0.233442 L-Aspartate + 52.4155 ATP + 0.00504062 Calcium + 0.00504062 Chloride + 0.000557809 Coenzyme A + 9.68419e-05 Co2+ + 0.129292 CTP + 0.000686609 Cu2+ + 0.0886878 L-Cysteine + 0.0253397 DATP + 0.0261638 DCTP + 0.0261638 DGTP + 0.0253397 DTTP + 0.000215957 Flavin adenine dinucleotide oxidized + 0.00650293 Fe2+ + 0.00756142 Fe3+ + 0.254849 L-Glutamine + 0.254849 L-Glutamate + 0.59329 Glycine + 0.208303 GTP + 47.0666 H2O + 0.0917461 L-Histidine + 0.281354 L-Isoleucine + 0.189029 Potassium + 0.436303 L-Leucine + 0.332324 L-Lysine + 0.148832 L-Methionine + 0.00840103 Magnesium + 0.000215957 5,10-Methylenetetrahydrofolate + 0.000669178 Mn2+ + 9.68419e-05 Menaquinol 8 + 0.00177318 Nicotinamide adenine dinucleotide + 0.000432883 Nicotinamide adenine dinucleotide phosphate + 0.179414 L-Phenylalanine + 0.214074 L-Proline + 0.000215957 Pyridoxal 5'-phosphate + 0.000215957 Riboflavin + 0.208977 L-Serine + 0.004201 Sulfate + 0.000215957 5,6,7,8-Tetrahydrofolate + 0.000215957 Thiamine diphosphate + 0.245675 L-Threonine + 0.0550478 L-Tryptophan + 0.133541 L-Tyrosine + 0.0968419 Undecaprenyl-diphospho-N-acetylmuramoyl-(N-acetylglucosamine)-L-ala-D-glu-meso-2,6-diaminopimeloyl-D-ala-D-ala + 0.139553 UTP + 0.409798 L-Valine + 0.000330231 Zinc → 52.2462 ADP + 52.2462 H+ + 52.242 Phosphate + 0.749462 Diphosphate | cytosol | - | - | -
3 hydroxyacyl CoA dehydratase  3 hydroxydodecanoyl CoA | (S)-3-Hydroxydodecanoyl-CoA ⇌ H2O + Trans Dodec 2 enoyl CoA | cytosol | - | - | -
Acetohydroxy acid isomeroreductase | (S)-2-Acetolactate + H+ + Nicotinamide adenine dinucleotide phosphate - reduced → (R)-2,3-Dihydroxy-3-methylbutanoate + Nicotinamide adenine dinucleotide phosphate | cytosol | 1.1.1.86 | WP_093185983.1 | -
3-ketoacyl-CoA thiolase | 3-Oxohexanoyl-CoA + Coenzyme A → Acetyl-CoA + Butanoyl-CoA | cytosol | 2.3.1.9 | WP_093181152.1 or WP_093183979.1 | -
3-ketoacyl-CoA thiolase | 3-Oxooctanoyl-CoA + Coenzyme A → Acetyl-CoA + Hexanoyl-CoA (n-C6:0CoA) | cytosol | 2.3.1.9 | WP_093181152.1 or WP_093183979.1 | -
3-ketoacyl-CoA thiolase | 3-Oxodecanoyl-CoA + Coenzyme A → Acetyl-CoA + Octanoyl-CoA (n-C8:0CoA) | cytosol | 2.3.1.9 | WP_093181152.1 or WP_093183979.1 | -
3-ketoacyl-CoA thiolase | 3-Oxododecanoyl-CoA + Coenzyme A → Acetyl-CoA + Decanoyl-CoA (n-C10:0CoA) | cytosol | 2.3.1.9 | WP_093181152.1 or WP_093183979.1 | -
3-ketoacyl-CoA thiolase | 3-Oxotetradecanoyl-CoA + Coenzyme A → Acetyl-CoA + Dodecanoyl-CoA (n-C12:0CoA) | cytosol | 2.3.1.9 | WP_093181152.1 or WP_093183979.1 | -
3-ketoacyl-CoA thiolase | 3-Oxohexadecanoyl-CoA + Coenzyme A → Acetyl-CoA + Tetradecanoyl-CoA (n-C14:0CoA) | cytosol | 2.3.1.9 | WP_093181152.1 or WP_093183979.1 | -
Nicotinate phosphoribosyltransferase | Nicotinate D-ribonucleotide + Diphosphate ⇌ H+ + Nicotinate + 5-Phospho-alpha-D-ribose 1-diphosphate | cytosol | - | WP_093182896.1 | -
Phosphoglycerate mutase | 3-Phospho-D-glycerate ⇌ D-Glycerate 2-phosphate | cytosol | 5.4.2.12 | WP_093186207.1 or WP_093186407.1 | -
PPGKr | D-Glucose 6-phosphate + H2O → D-Glucose + Phosphate | cytosol | 3.1.3.9 | WP_093184252.1 | -
Phosphonate hydrogenase (periplasm) | H2O + Phosphonate → H2 + Phosphate | periplasm | - | WP_093180840.1 | -

Genes: WP_093184284.1, WP_093182475.1, WP_093185983.1, WP_093181152.1, WP_093183979.1, WP_093182896.1, WP_093186207.1, WP_093186407.1, WP_093184252.1, WP_093180840.1